2686091.3 (emmamglass/ProbioticsAndWomensHealth): D-Arginine and D-ornithine metabolism
Organism: Virgibacillus ihumii
3 reactions and 3 genes.
The model file names no subsystems; reactions are grouped by the subsystem or pathway that their identifiers have in BiGG, VMH, KEGG or MetaCyc, so a group may be only a fragment of its pathway.
Gene identifiers with a prefix, such as afl:Aflv_2043, appear to be sequence matches in KEGG and can belong to other species.

1. Ornithine Racemase, EC 5.1.1.10, 5.1.1.12, 5.1.1.9
   Ornithine ⇌ D-Ornithine  (cytosol)
   Genes: afl:Aflv_2043

2. D-Ornithine:2-oxoglutarate aminotransferase, EC 2.6.1.21
   D-Ornithine + 2-Oxo acid ⇌ 2-Oxo-5-aminovalerate + D-Amino acid  (cytosol)
   Genes: lao:AOX59_17810 or vir:X953_04800

3. D-Arginine:2-oxoglutarate aminotransferase, EC 2.6.1.21
   D-Arginine + 2-Oxo acid ⇌ 2-Oxo-5-guanidinopentanoate + D-Amino acid  (cytosol)
   Genes: lao:AOX59_17810 or vir:X953_04800

Genes: afl:Aflv_2043, lao:AOX59_17810, vir:X953_04800